Pathway: Aminobenzoate degradation - Bradyrhizobium huanghuaihaiense CB3035
KEGG pathway bhua00627
Organism: Bradyrhizobium huanghuaihaiense CB3035
Derived from the reference map by orthology, which does not show that the pathway is active here.
Only part of this genome's gene assignments is listed here.
Class: Metabolism > Xenobiotics biodegradation and metabolism

Reactions:
4-Hydroxyphenylglyoxylate => 4-Hydroxybenzaldehyde. 4-Hydroxyphenylglyoxylate <=> 4-Hydroxybenzaldehyde + CO2 (R02672, EC 4.1.1.7). Catalysed by benzoylformate decarboxylase: mdlC (N2603_07415).
alpha-Oxo-benzeneacetic acid => Benzaldehyde. alpha-Oxo-benzeneacetic acid <=> Benzaldehyde + CO2 (R01764, EC 4.1.1.7). Catalysed by benzoylformate decarboxylase: mdlC.
Benzonitrile => Benzamide. Benzonitrile + H2O <=> Benzamide (R05596, EC 4.2.1.84). Catalysed by nitrile hydratase subunit alpha: nthA (N2603_22050); nitrile hydratase subunit beta: nthB (N2603_22045).
